Organism: Collimonas fungivorans Ter331, genome GCF_000221045.1 (Betaproteobacteria); 7 of 7 orthologous groups of one pathway present.

- SsuD, Pyrimidine monooxygenase RutA (COG2141; EC 1.14.99.46): CFU_RS00585 (WP_014004106.1, 335 aa), CFU_RS11425 (WP_238531293.1, 434 aa), CFU_RS14175 (WP_014006728.1, 457 aa), CFU_RS15645 (WP_041742168.1, 382 aa)
- PncA, Ureidoacrylate amidohydrolase (COG1335; EC 3.5.1.110): CFU_RS00575 (WP_014004104.1, 294 aa), CFU_RS11985 (WP_014006305.1, 177 aa), CFU_RS16240 (WP_014007122.1, 187 aa), CFU_RS17200 (WP_014007305.1, 203 aa), CFU_RS21505 (WP_041742642.1, 210 aa)
- RidA, Enamine deaminase RidA (COG0251; EC 3.5.99.10): CFU_RS01845 (WP_041741087.1, 257 aa), CFU_RS06585 (WP_014005262.1, 127 aa), CFU_RS08345 (WP_014005600.1, 116 aa), CFU_RS08440 (WP_041741560.1, 127 aa), CFU_RS11145 (WP_014006139.1, 131 aa), CFU_RS13085 (WP_041741972.1, 152 aa)
- NfnB, Malonic semialdehyde reductase (COG0778; EC 1.1.1.298): CFU_RS22240 (WP_041742727.1, 198 aa)
- YdfG, 3-hydroxy acid dehydrogenase (COG4221; 1.1.1.298;EC 1.1.1.381): CFU_RS01725 (WP_014004323.1, 248 aa), CFU_RS10090 (WP_041741680.1, 244 aa), CFU_RS15425 (WP_014006970.1, 246 aa), CFU_RS17695 (WP_041742314.1, 248 aa), CFU_RS23815 (WP_014006043.1, 119 aa)
- RutF, NADH-flavin reductase (COG1853; EC 1.5.1.42): CFU_RS01125 (WP_014004218.1, 185 aa), CFU_RS13470 (WP_014006593.1, 189 aa), CFU_RS14540 (WP_014006798.1, 329 aa)
- UraA, Xanthine/uracil permease (COG2233): CFU_RS05925 (WP_014005131.1, 432 aa), CFU_RS17970 (WP_014007432.1, 464 aa)

Pathway or system: Pyrimidine degradation.
